Peptide metabolism in Alloprevotella tannerae ATCC 51259
Subsystem of AGORA2 Alloprevotella tannerae ATCC 51259, a genome-scale metabolic model of Alloprevotella tannerae ATCC 51259, version 2.01. It holds 18 reactions and 8 genes.

reaction | equation | compartment | EC | gene rule | PMID
ALAASP1c: Hydrolysis of L-alanyl-L-aspartate | L-alanyl-L-aspartate + H2O <-> L-alanine + L-aspartate | cytosol | 3.4.11.23 | (g.2651.peg.1478 or g.2651.peg.3289 or g.2651.peg.2495 or g.2651.peg.2708) or (g.2651.peg.1897 or g.2651.peg.2948 or g.2651.peg.4088 or g.2651.peg.250) | -
ALAGLN1c: Hydrolysis of L-alanyl-L-glutamine | L-alanyl-L-glutamine + H2O <-> L-alanine + L-glutamine | cytosol | 3.4.11.23 | (g.2651.peg.2708 or g.2651.peg.2495 or g.2651.peg.3289 or g.2651.peg.1478) or (g.2651.peg.250 or g.2651.peg.4088 or g.2651.peg.2948 or g.2651.peg.1897) | -
ALAGLU1c: Hydrolysis of L-alanyl-L-glutamate | L-alanyl-L-glutamate + H2O <-> L-alanine + L-glutamate | cytosol | 3.4.11.23 | (g.2651.peg.1478 or g.2651.peg.3289 or g.2651.peg.2708 or g.2651.peg.2495) or (g.2651.peg.2948 or g.2651.peg.1897 or g.2651.peg.250 or g.2651.peg.4088) | -
ALAGLY1c: Hydrolysis of L-alanylglycine | L-alanylglycine + H2O <-> L-alanine + Glycine | cytosol | 3.4.11.23 | (g.2651.peg.2495 or g.2651.peg.2708 or g.2651.peg.3289 or g.2651.peg.1478) or (g.2651.peg.250 or g.2651.peg.4088 or g.2651.peg.1897 or g.2651.peg.2948) | -
ALAHIS1c: Hydrolysis of L-alanyl-L-histidine | L-alanyl-L-histidine + H2O <-> L-alanine + L-histidine | cytosol | 3.4.11.23 | (g.2651.peg.3289 or g.2651.peg.1478 or g.2651.peg.2708 or g.2651.peg.2495) or (g.2651.peg.2948 or g.2651.peg.1897 or g.2651.peg.250 or g.2651.peg.4088) | -
ALALEU1c: Hydrolysis of L-alanyl-L-leucine | L-alanyl-L-leucine + H2O <-> L-alanine + L-leucine | cytosol | 3.4.11.23 | (g.2651.peg.2708 or g.2651.peg.2495 or g.2651.peg.3289 or g.2651.peg.1478) or (g.2651.peg.2948 or g.2651.peg.1897 or g.2651.peg.4088 or g.2651.peg.250) | -
ALATHR1c: Hydrolysis of L-alanyl-L-threonine | L-alanyl-L-threonine + H2O <-> L-alanine + L-threonine | cytosol | 3.4.11.23 | (g.2651.peg.2495 or g.2651.peg.2708 or g.2651.peg.1478 or g.2651.peg.3289) or (g.2651.peg.2948 or g.2651.peg.1897 or g.2651.peg.250 or g.2651.peg.4088) | -
METALA1c: Hydrolysis of L-methionyl-L-alanine | H2O + L-methionyl-L-alanine <-> L-alanine + L-methionine | cytosol | 3.4.11.23 | (g.2651.peg.2495 or g.2651.peg.2708 or g.2651.peg.1478 or g.2651.peg.3289) or (g.2651.peg.4088 or g.2651.peg.250 or g.2651.peg.2948 or g.2651.peg.1897) | -
GLYMET1c: Hydrolysis of Glycyl-L-methionine | Glycyl-L-methionine + H2O <-> Glycine + L-methionine | cytosol | 3.4.11.23 | (g.2651.peg.3289 or g.2651.peg.1478 or g.2651.peg.2708 or g.2651.peg.2495) or (g.2651.peg.1897 or g.2651.peg.2948 or g.2651.peg.4088 or g.2651.peg.250) | -
GLYASN1c: Hydrolysis of Glycyl-L-asparagine | Glycyl-L-asparagine + H2O <-> L-asparagine + Glycine | cytosol | 3.4.11.23 | (g.2651.peg.3289 or g.2651.peg.1478 or g.2651.peg.2495 or g.2651.peg.2708) or (g.2651.peg.250 or g.2651.peg.4088 or g.2651.peg.1897 or g.2651.peg.2948) | -
GLYASP1c: Hydrolysis of Glycyl-L-aspartate | Glycyl-L-aspartate + H2O <-> L-aspartate + Glycine | cytosol | 3.4.11.23 | (g.2651.peg.2708 or g.2651.peg.2495 or g.2651.peg.3289 or g.2651.peg.1478) or (g.2651.peg.1897 or g.2651.peg.2948 or g.2651.peg.4088 or g.2651.peg.250) | -
GLYGLN1c: Hydrolysis of Glycyl-L-glutamine | Glycyl-L-glutamine + H2O <-> L-glutamine + Glycine | cytosol | 3.4.11.23 | (g.2651.peg.2495 or g.2651.peg.2708 or g.2651.peg.3289 or g.2651.peg.1478) or (g.2651.peg.1897 or g.2651.peg.2948 or g.2651.peg.4088 or g.2651.peg.250) | -
GLYGLU1c: Hydrolysis of Glycyl-L-glutamate | Glycyl-L-glutamate + H2O <-> L-glutamate + Glycine | cytosol | 3.4.11.23 | (g.2651.peg.3289 or g.2651.peg.1478 or g.2651.peg.2708 or g.2651.peg.2495) or (g.2651.peg.2948 or g.2651.peg.1897 or g.2651.peg.4088 or g.2651.peg.250) | -
GLYLEUHYDROc: Hydrolysis of Glycylleucine | Glycylleucine + H2O <-> Glycine + L-leucine | cytosol | 3.4.11.2 | (g.2651.peg.1478 or g.2651.peg.3289 or g.2651.peg.2495 or g.2651.peg.2708) or (g.2651.peg.250 or g.2651.peg.4088 or g.2651.peg.2948 or g.2651.peg.1897) | -
GLYPHEHYc: Hydrolysis of Glycylphenylalanine | Glycylphenylalanine + H2O <-> Glycine + L-phenylalanine | cytosol | 3.4.11.2 | (g.2651.peg.2708 or g.2651.peg.2495 or g.2651.peg.3289 or g.2651.peg.1478) or (g.2651.peg.4088 or g.2651.peg.250 or g.2651.peg.2948 or g.2651.peg.1897) | -
GLYPROPRO1c: Hydrolysis of Prolylglycine | Glycylproline + H2O <-> Glycine + L-proline | cytosol | 3.4.13.18 | (g.2651.peg.1478 or g.2651.peg.3289 or g.2651.peg.2708 or g.2651.peg.2495) or (g.2651.peg.250 or g.2651.peg.4088 or g.2651.peg.2948 or g.2651.peg.1897) | -
GLYTYR1c: Hydrolysis of Glycyl-L-tyrosine | Glycyl-L-tyrosine + H2O <-> Glycine + L-tyrosine | cytosol | 3.4.11.23 | (g.2651.peg.3289 or g.2651.peg.1478 or g.2651.peg.2495 or g.2651.peg.2708) or (g.2651.peg.4088 or g.2651.peg.250 or g.2651.peg.2948 or g.2651.peg.1897) | -
AMPTASEGC: Gly-Cys aminopeptidase | Gly-Cys + H2O -> L-cysteine + Glycine | cytosol | - | (g.2651.peg.2708 or g.2651.peg.2495 or g.2651.peg.1478 or g.2651.peg.3289) or (g.2651.peg.250 or g.2651.peg.4088 or g.2651.peg.2948 or g.2651.peg.1897) | -